Organism: Gossypium aridum. Proteins placed by automatic annotation (unreviewed entries).

Sub-pathway: 2-oxobutanoate from L-threonine
Step 1 of 1: threonine ammonia-lyase (EC 4.3.1.19). Genes: Goari_010577 (A0A7J8Y0I5)
  L-threonine = 2-oxobutanoate + NH4(+) [RHEA:22108]

Sub-pathway: L-isoleucine from 2-oxobutanoate
Step 1 of 4: acetolactate synthase (EC 2.2.1.6). Genes: Goari_020723 (A0A7J8YTD6)
  2 pyruvate + H(+) = (2S)-2-acetolactate + CO2 [RHEA:25249]
Step 2 of 4: ketol-acid reductoisomerase (NADP(+)) (EC 1.1.1.86); ketol-acid reductoisomerase [NAD(P)(+)] (EC 1.1.1.383). Genes: Goari_004797 (A0A7J8Y4K1)
  (2R)-2,3-dihydroxy-3-methylbutanoate + NADP(+) = (2S)-2-acetolactate + NADPH + H(+) [RHEA:22068]
  (2R,3R)-2,3-dihydroxy-3-methylpentanoate + NADP(+) = (S)-2-ethyl-2-hydroxy-3-oxobutanoate + NADPH + H(+) [RHEA:13493]

Not placed at a step:
Other members. Genes: Goari_015827 (A0A7J8WGQ5), Goari_023088 (A0A7J8X1X5), Goari_000242 (A0A7J8YHM9), Goari_005497 (A0A7J8YRV1)

Pathway: L-isoleucine biosynthesis (amino-acid biosynthesis) in Gossypium aridum.
